Glutathione metabolism - Parascardovia denticolens
KEGG pathway pdo00480
Organism: Parascardovia denticolens (Prokaryotes > Bacteria > Actinomycetota > Parascardovia)
The steps and any description are KEGG's general ones. This genome's genes are matched to them by orthology.
Class: Metabolism > Metabolism of other amino acids

## Reactions
- L-Glutamate => gamma-L-Glutamyl-L-cysteine. ATP + L-Glutamate + L-Cysteine <=> ADP + Orthophosphate + gamma-L-Glutamyl-L-cysteine (R00894, EC 6.3.2.2). Catalysed by glutamate---cysteine ligase: PSDT_0418.
- Glutathione => Glutathione disulfide. Hydrogen peroxide + 2 Glutathione <=> Glutathione disulfide + 2 H2O (R00274, EC 1.11.1.9). Catalysed by glutathione peroxidase: PSDT_0913.
- Cys-Gly => Glycine + L-Cysteine. Cys-Gly + H2O <=> L-Cysteine + Glycine (R00899, EC 3.4.11.2). Catalysed by aminopeptidase N: PSDT_1205.
- R-S-Cysteinylglycine => S-Substituted L-cysteine + Glycine. R-S-Cysteinylglycine + H2O <=> S-Substituted L-cysteine + Glycine (R04951, EC 3.4.11.2). Catalysed by aminopeptidase N: PSDT_1205.
- NADP+ => NADPH. 6-Phospho-D-gluconate + NADP+ <=> D-Ribulose 5-phosphate + CO2 + NADPH + H+ (R01528, EC 1.1.1.44). Catalysed by 6-phosphogluconate dehydrogenase: PSDT_0054.
- NADP+ => NADPH. beta-D-Glucose 6-phosphate + NADP+ <=> D-Glucono-1,5-lactone 6-phosphate + NADPH + H+ (R02736, EC 1.1.1.363, 1.1.1.49). Catalysed by glucose-6-phosphate 1-dehydrogenase: PSDT_0062.
